Phosphatidylethanolamine biosynthesis in Halomonas nitroreducens

Class: Phospholipid metabolism. Proteins placed by automatic annotation (unreviewed entries).

Sub-pathway: phosphatidylethanolamine from CDP-diacylglycerol
Step 2 of 2: phosphatidylserine decarboxylase (EC 4.1.1.65). Genes: psd (EKG36_15180, A0A431V0A2)
  a 1,2-diacyl-sn-glycero-3-phospho-L-serine + H(+) = a 1,2-diacyl-sn-glycero-3-phosphoethanolamine + CO2 [RHEA:20828]
